AGORA2 Klebsiella oxytoca JKo3: Urea cycle
Organism: Klebsiella oxytoca JKo3
7 reactions and 8 genes.
Reactions are grouped by the subsystem they have in other AGORA2 strains.

reaction | equation | compartment | EC | gene rule | PMID
N-acetylglutamate synthase | Acetyl-CoA + L-glutamate => N-acetyl-L-glutamate(2-) + CoA + H+ | cytoplasm | 2.3.1.1 | Klebsiella_oxytoca_JKo3__.RAST.CDS.4761 | -
Acetylornithine deacetylase, reversible | N(2)-acetyl-L-ornithine + H2O <=> Acetate + Ornithine | cytoplasm | 3.5.1.14, 3.5.1.16 | Klebsiella_oxytoca_JKo3__.RAST.CDS.2548 or Klebsiella_oxytoca_JKo3__.RAST.CDS.105 or Klebsiella_oxytoca_JKo3__.RAST.CDS.2896 | -
ornithine carbamoyltransferase | Carbamoyl phosphate + Ornithine <=> L-citrulline + H+ + phosphate | cytoplasm | 2.1.3.3 | Klebsiella_oxytoca_JKo3__.RAST.CDS.517 | -
Ornithine Decarboxylase | H+ + Ornithine => CO2 + Putrescine | cytoplasm | 4.1.1.17 | Klebsiella_oxytoca_JKo3__.RAST.CDS.4977 | -
Spermidine Synthase | S-Adenosylmethioninamine + Putrescine => 5-Methylthioadenosine + H+ + Spermidine | cytoplasm | 2.5.1.16 | Klebsiella_oxytoca_JKo3__.RAST.CDS.891 | -
N-acetyl-g-glutamyl-phosphate reductase | 2-acetamido-5-oxopentanoate + NADP+ + phosphate <=> N-acetyl-L-gamma-glutamyl phosphate(3-) + H+ + NADPH | cytoplasm | 1.2.1.38 | Klebsiella_oxytoca_JKo3__.RAST.CDS.106 | -
L-Glutamate 5-Semialdehyde Dehydratase (Spontaneous) | L-Glutamate 5-semialdehyde => 1-Pyrroline-5-carboxylate + H2O + H+ | cytoplasm | - | - | -